MapMan bin: Protein homeostasis > ubiquitin-proteasome system > ubiquitin-fold protein conjugation > ubiquitin conjugation (ubiquitylation) > ubiquitin-ligase E3 activities > RING-domain E3 ligase activities > E3 ubiquitin ligase (SNIPER)
Species: Ceratophyllum demersum
Database: MapMan bin assignment (PLAZA 5.0)
Identifier: 19.2.2.1.4.3.9
Parent bin: Protein homeostasis > ubiquitin-proteasome system > ubiquitin-fold protein conjugation > ubiquitin conjugation (ubiquitylation) > ubiquitin-ligase E3 activities > RING-domain E3 ligase activities

Genes assigned to this bin (1):
- CDE04G1399
